Siroheme biosynthesis in Acinetobacter ursingii ANC 3649

Class: Porphyrin-containing compound metabolism. Proteins placed by automatic annotation (unreviewed entries).

Sub-pathway: precorrin-2 from uroporphyrinogen III
Step 1 of 1: uroporphyrinogen-III C-methyltransferase (EC 2.1.1.107); precorrin-2 dehydrogenase (EC 1.3.1.76); sirohydrochlorin ferrochelatase (EC 4.99.1.4). Genes: cysG (F942_01592, N9DGF0)
  uroporphyrinogen III + 2 S-adenosyl-L-methionine = precorrin-2 + 2 S-adenosyl-L-homocysteine + H(+) [RHEA:32459]
  precorrin-2 + NAD(+) = sirohydrochlorin + NADH + 2 H(+) [RHEA:15613]
  siroheme + 2 H(+) = sirohydrochlorin + Fe(2+) [RHEA:24360]
